thio-molybdenum cofactor biosynthesis

Organism: Zea mays NC358
Source: MaizeGDB_E2P2_NC358 E2P2 pathway table (computationally predicted pathway/genome database)

Reaction steps:
1. MoO2-molybdopterin cofactor + L-cysteine + a reduced two electron carrier => thio-molybdenum cofactor + L-alanine + H2O + an oxidized electron carrier (EC 2.8.1.9; RXN-8351)
   enzyme: molybdenum cofactor sulfurtransferase, encoded by Zm00037ab030680, Zm00037ab037370, Zm00037ab058700, Zm00037ab104590, Zm00037ab104600, Zm00037ab170710, Zm00037ab200580, Zm00037ab216440, Zm00037ab278340, Zm00037ab302230, Zm00037ab349360, Zm00037ab393650

Genes (12): Zm00037ab030680, Zm00037ab037370, Zm00037ab058700, Zm00037ab104590, Zm00037ab104600, Zm00037ab170710, Zm00037ab200580, Zm00037ab216440, Zm00037ab278340, Zm00037ab302230, Zm00037ab349360, Zm00037ab393650

Identifier: PWY-5963
Synonyms: molybdenum cofactor (sulfide) biosynthesis
Pathway class: Cofactor, Carrier, and Vitamin Biosynthesis
Linked pathways: MoO2-molybdopterin cofactor -> molybdenum cofactor biosynthesis
Evidence in the reference record: experimental
References: PMID 11553608

Summary (from the reference record of this pathway):
General Background The transition element molybdenum (Mo) has been long known as an essential micronutrient across the kingdoms of plants, animals, fungi and bacteria. However, molybdate itself is catalytically inactive and, with the exception of bacterial nitrogenase, needs to be activated through complexation by a special cofactor. This molybdenum cofactor (moco) consists of a unique tricyclic pterin compound (molybdopterin) containing a Mo-binding and -coordinating dithiolene group. Moco finally binds to diverse apoproteins and confers activity to the resulting holoproteins ubiquitously involved in essential redox reactions in the global C-, N-, and S-cycles [PMID 11848841] [PMID 16307306]. Although molybdenum enzymes are found in all organism kingdoms only four enzymes have been reported in plants so far [PMID 12147719]. However, the importance of those enzymes is highlighted by the fact that unavailability of Mo, hence failure to complement the apoproteins with moco is lethal for the organism. Moco enzymes in plants are subdivided into two classes, assimilatory nitrate reductase (NADH) [PMID 3393528] and sulfite oxidase [PMID 11598126] originating from the dioxo-form of moco and xanthine dehydrogenase [PMID 14726515] and aldehyde oxidase / indole-3-acetaldehyde oxidase / abscisic aldehyde oxidase [PMID 11050171] that require the addition of a terminal inorganic sulfur to the Mo center (sulfo-form of moco) for enzymatic activity. The chemical nature and biosynthesis of moco has been investigated in detail in bacteria, e.g. [PMID 7836363, 8514783, 8514782, 1587808, 14761975]. The group of R.R. Mendel (TU Braunschweig) has considerably contributed to the corresponding research in plants which results have been summarized in several excellent reviews [PMID 16669776, 16784786, 12147719, 16234918, 9421926]. About This Pathway Plant enzymes such as aldehyde oxidase (AO) and xanthine dehydrogenase (XDH) depend on the sulfo-form of molybdenum cofactor (moco). The so called maturation of moco involves the addition of sulfur to the Mo center catalyzed by the moco sulfurase (ABA3) [PMID 11553608, 15561708]. This enzyme again is a two-domain protein that generates an enzyme-bound persulfide intermediate (ABA3-NifS domain) whereas the C-terminal domain is probably involved in recognizing target enzymes and posttranslational activation of ABA3 [PMID 11553608]. However, whether the sulfuration of moco is carried out before or after the insertion into the apoenzyme remains to be investigated.
